Organism: Naasia lichenicola. Proteins placed by automatic annotation (unreviewed entries).

Member: trehalose-phosphatase (EC 3.1.3.12). Genes: otsB (E6C64_07205, A0A4S4FN17)
  alpha,alpha-trehalose 6-phosphate + H2O = alpha,alpha-trehalose + phosphate [RHEA:23420]
Other members. Genes: treZ (E6C64_17590, A0A4S4FFS9)

Pathway: trehalose biosynthesis (glycan biosynthesis) in Naasia lichenicola.
